EMBL GEMs Budvicia aquatica DSM 5075 ATCC 35567: Transport, Inner Membrane (part 1 of 2)
Organism: Budvicia aquatica DSM 5075 ATCC 35567
260 reactions and 178 genes.
The model file names no subsystems; reactions are grouped by the subsystem or pathway that their identifiers have in BiGG, VMH, KEGG or MetaCyc, so a group may be only a fragment of its pathway.

1. 1,2 diacylglycerol transport via flipping (periplasm to cytoplasm, n-C16:1)
   1,2-Diacyl-sn-glycerol (dihexadec-9-enoyl, n-C16:1) [periplasm] -> 1,2-Diacyl-sn-glycerol (dihexadec-9-enoyl, n-C16:1) [cytosol]

2. 1,2 diacylglycerol transport via flipping (periplasm to cytoplasm, n-C18:1)
   1,2-Diacyl-sn-glycerol (dioctadec-11-enoyl, n-C18:1) [periplasm] -> 1,2-Diacyl-sn-glycerol (dioctadec-11-enoyl, n-C18:1) [cytosol]

3. (R)-Propane-1,2-diol facilitated transport (periplasm)
   (R)-Propane-1,2-diol [periplasm] <-> (R)-Propane-1,2-diol [cytosol]

4. (S)-Propane-1,2-diol facilitated transport (periplasm)
   (S)-Propane-1,2-diol [periplasm] <-> (S)-Propane-1,2-diol [cytosol]

5. 1,4-alpha-D-glucan transport via ABC system (periplasm)
   ATP [cytosol] + H2O [cytosol] + 1,4-alpha-D-glucan [periplasm] -> 1,4-alpha-D-glucan [cytosol] + ADP [cytosol] + H+ [cytosol] + Phosphate [cytosol]

6. 2,3-diaminopropionate transport in via proton symport
   2,3-diaminopropionate [periplasm] + H+ [periplasm] -> 2,3-diaminopropionate [cytosol] + H+ [cytosol]

7. 2-Acyl-sn-glycero-3-phosphatidate (n-C12:0) transporter via facilitated diffusion (periplasm)
   2-dodecanoyl-sn-glycerol 3-phosphate [periplasm] -> 2-dodecanoyl-sn-glycerol 3-phosphate [cytosol]
   Genes: WP_029094386.1

8. 2-Acyl-sn-glycero-3-phosphatidate (n-C14:0) transporter via facilitated diffusion (periplasm)
   2-tetradecanoyl-sn-glycerol 3-phosphate [periplasm] -> 2-tetradecanoyl-sn-glycerol 3-phosphate [cytosol]
   Genes: WP_029094386.1

9. 2-Acyl-sn-glycero-3-phosphatidate (n-C14:1) transporter via facilitated diffusion (periplasm)
   2-tetradec-7-enoyl-sn-glycerol 3-phosphate [periplasm] -> 2-tetradec-7-enoyl-sn-glycerol 3-phosphate [cytosol]
   Genes: WP_029094386.1

10. 2-Acyl-sn-glycero-3-phosphatidate (n-C16:0) transporter via facilitated diffusion (periplasm)
   2-hexadecanoyl-sn-glycerol 3-phosphate [periplasm] -> 2-hexadecanoyl-sn-glycerol 3-phosphate [cytosol]
   Genes: WP_029094386.1

11. 2-Acyl-sn-glycero-3-phosphatidate (n-C16:1) transporter via facilitated diffusion (periplasm)
   2-hexadec-9-enoyl-sn-glycerol 3-phosphate [periplasm] -> 2-hexadec-9-enoyl-sn-glycerol 3-phosphate [cytosol]
   Genes: WP_029094386.1

12. 2-Acyl-sn-glycero-3-phosphatidate (n-C18:0) transporter via facilitated diffusion (periplasm)
   2-octadecanoyl-sn-glycerol 3-phosphate [periplasm] -> 2-octadecanoyl-sn-glycerol 3-phosphate [cytosol]
   Genes: WP_029094386.1

13. 2-Acyl-sn-glycero-3-phosphatidate (n-C18:1) transporter via facilitated diffusion (periplasm)
   2-octadec-11-enoyl-sn-glycerol 3-phosphate [periplasm] -> 2-octadec-11-enoyl-sn-glycerol 3-phosphate [cytosol]
   Genes: WP_029094386.1

14. 2-Acyl-sn-glycero-3-phosphoethanolamine (n-C12:0) transporter via facilitated diffusion (periplasm)
   2-Acyl-sn-glycero-3-phosphoethanolamine (n-C12:0) [periplasm] -> 2-Acyl-sn-glycero-3-phosphoethanolamine (n-C12:0) [cytosol]
   Genes: WP_029094386.1

15. 2-Acyl-sn-glycero-3-phosphoethanolamine (n-C14:0) transporter via facilitated diffusion (periplasm)
   2-Acyl-sn-glycero-3-phosphoethanolamine (n-C14:0) [periplasm] -> 2-Acyl-sn-glycero-3-phosphoethanolamine (n-C14:0) [cytosol]
   Genes: WP_029094386.1

16. 2-Acyl-sn-glycero-3-phosphoethanolamine (n-C14:1) transporter via facilitated diffusion (periplasm)
   2-Acyl-sn-glycero-3-phosphoethanolamine (n-C14:1) [periplasm] -> 2-Acyl-sn-glycero-3-phosphoethanolamine (n-C14:1) [cytosol]
   Genes: WP_029094386.1

17. 2-Acyl-sn-glycero-3-phosphoethanolamine (n-C16:0) transporter via facilitated diffusion (periplasm)
   2-Acyl-sn-glycero-3-phosphoethanolamine (n-C16:0) [periplasm] -> 2-Acyl-sn-glycero-3-phosphoethanolamine (n-C16:0) [cytosol]
   Genes: WP_029094386.1

18. 2-Acyl-sn-glycero-3-phosphoethanolamine (n-C16:1) transporter via facilitated diffusion (periplasm)
   2-Acyl-sn-glycero-3-phosphoethanolamine (n-C16:1) [periplasm] -> 2-Acyl-sn-glycero-3-phosphoethanolamine (n-C16:1) [cytosol]
   Genes: WP_029094386.1

19. 2-Acyl-sn-glycero-3-phosphoethanolamine (n-C18:0) transporter via facilitated diffusion (periplasm)
   2-Acyl-sn-glycero-3-phosphoethanolamine (n-C18:0) [periplasm] -> 2-Acyl-sn-glycero-3-phosphoethanolamine (n-C18:0) [cytosol]
   Genes: WP_029094386.1

20. 2-Acyl-sn-glycero-3-phosphoethanolamine (n-C18:1) transporter via facilitated diffusion (periplasm)
   2-Acyl-sn-glycero-3-phosphoethanolamine (n-C18:1) [periplasm] -> 2-Acyl-sn-glycero-3-phosphoethanolamine (n-C18:1) [cytosol]
   Genes: WP_029094386.1

21. 2-Acyl-sn-glycero-3-phosphoglycerol (n-C12:0) transporter via facilitated diffusion (periplasm)
   2-Acyl-sn-glycero-3-phosphoglycerol (n-C12:0) [periplasm] -> 2-Acyl-sn-glycero-3-phosphoglycerol (n-C12:0) [cytosol]
   Genes: WP_029094386.1

22. 2-Acyl-sn-glycero-3-phosphoglycerol (n-C14:0) transporter via facilitated diffusion (periplasm)
   2-Acyl-sn-glycero-3-phosphoglycerol (n-C14:0) [periplasm] -> 2-Acyl-sn-glycero-3-phosphoglycerol (n-C14:0) [cytosol]
   Genes: WP_029094386.1

23. 2-Acyl-sn-glycero-3-phosphoglycerol (n-C14:1) transporter via facilitated diffusion (periplasm)
   2-Acyl-sn-glycero-3-phosphoglycerol (n-C14:1) [periplasm] -> 2-Acyl-sn-glycero-3-phosphoglycerol (n-C14:1) [cytosol]
   Genes: WP_029094386.1

24. 2-Acyl-sn-glycero-3-phosphoglycerol (n-C16:0) transporter via facilitated diffusion (periplasm)
   2-Acyl-sn-glycero-3-phosphoglycerol (n-C16:0) [periplasm] -> 2-Acyl-sn-glycero-3-phosphoglycerol (n-C16:0) [cytosol]
   Genes: WP_029094386.1

25. 2-Acyl-sn-glycero-3-phosphoglycerol (n-C16:1) transporter via facilitated diffusion (periplasm)
   2-Acyl-sn-glycero-3-phosphoglycerol (n-C16:1) [periplasm] -> 2-Acyl-sn-glycero-3-phosphoglycerol (n-C16:1) [cytosol]
   Genes: WP_029094386.1

26. 2-Acyl-sn-glycero-3-phosphoglycerol (n-C18:0) transporter via facilitated diffusion (periplasm)
   2-Acyl-sn-glycero-3-phosphoglycerol (n-C18:0) [periplasm] -> 2-Acyl-sn-glycero-3-phosphoglycerol (n-C18:0) [cytosol]
   Genes: WP_029094386.1

27. 2-Acyl-sn-glycero-3-phosphoglycerol (n-C18:1) transporter via facilitated diffusion (periplasm)
   2-Acyl-sn-glycero-3-phosphoglycerol (n-C18:1) [periplasm] -> 2-Acyl-sn-glycero-3-phosphoglycerol (n-C18:1) [cytosol]
   Genes: WP_029094386.1

28. 2DHGLCNkt tpp
   H+ [periplasm] + 2-Dehydro-D-gluconate [periplasm] -> H+ [cytosol] + 2-Dehydro-D-gluconate [cytosol]
   Genes: WP_029093735.1

29. D Glycerate 2 phosphate phosphate antiporter periplasm
   Phosphate [cytosol] + D-Glycerate 2-phosphate [periplasm] -> D-Glycerate 2-phosphate [cytosol] + Phosphate [periplasm]
   Genes: WP_029094630.1

30. 3-hydroxypropionate transport via proton symport (periplasm)
   3-Hydroxypropanoate [cytosol] + H+ [cytosol] -> 3-Hydroxypropanoate [periplasm] + H+ [periplasm]

31. 3OXOADPt LPAREN pp RPAREN
   H+ [periplasm] + 3-Oxoadipate [periplasm] <-> H+ [cytosol] + 3-Oxoadipate [cytosol]

32. 3 Phospho D glycerate phosphate antiporter periplasm
   Phosphate [cytosol] + 3-Phospho-D-glycerate [periplasm] -> 3-Phospho-D-glycerate [cytosol] + Phosphate [periplasm]
   Genes: WP_029094630.1

33. 4 hydroxyphenylacetate transport in via proton symport periplasm
   H+ [periplasm] + 4-Hydroxyphenylacetate [periplasm] -> H+ [cytosol] + 4-Hydroxyphenylacetate [cytosol]
   Genes: WP_029094673.1 or WP_029094754.1 or WP_029095782.1 or WP_036016165.1 or WP_051323194.1 or WP_051323579.1

34. 4-hydroxy-L-threonine transport
   H+ [periplasm] + 4-Hydroxy-L-threonine [periplasm] <-> 4-Hydroxy-L-threonine [cytosol] + H+ [cytosol]

35. 5-Dehydro-D-gluconate transport via proton symport, reversible (periplasm)
   5-Dehydro-D-gluconate [periplasm] + H+ [periplasm] <-> 5-Dehydro-D-gluconate [cytosol] + H+ [cytosol]

36. 5-Methylthio-D-ribose transport via proton symport (periplasm)
   5-Methylthio-D-ribose [cytosol] + H+ [cytosol] -> 5-Methylthio-D-ribose [periplasm] + H+ [periplasm]

37. Acetoacetate transport via proton symport  (periplasm)
   Acetoacetate [periplasm] + H+ [periplasm] <-> Acetoacetate [cytosol] + H+ [cytosol]
   Genes: WP_029095551.1

38. Acetaldehyde reversible transport (periplasm)
   Acetaldehyde [periplasm] <-> Acetaldehyde [cytosol]
   Genes: none (spontaneous)

39. Cisaconitate transport periplasm
   Cis-Aconitate [periplasm] -> Cis-Aconitate [cytosol]

40. O-Acetyl-L-serine export via facilitated transport
   O-Acetyl-L-serine [cytosol] -> O-Acetyl-L-serine [periplasm]
   Genes: WP_029092740.1 or WP_029092790.1 or WP_029093772.1 or WP_029093836.1 or WP_029096271.1

41. Acetate reversible transport via proton symport (periplasm)
   Acetate [periplasm] + H+ [periplasm] <-> Acetate [cytosol] + H+ [cytosol]
   Genes: WP_051323596.1

42. Na+/Acetate symport (periplasm)
   Acetate [periplasm] + Sodium [periplasm] <-> Acetate [cytosol] + Sodium [cytosol]
   Genes: WP_029095058.1

43. Adenine transport via proton symport (reversible) (periplasm)
   Adenine [periplasm] + H+ [periplasm] <-> Adenine [cytosol] + H+ [cytosol]
   Genes: WP_029093655.1 or WP_029094756.1 or WP_029095145.1

44. Adenosine transport in via proton symport (periplasm)
   Adenosine [periplasm] + H+ [periplasm] <-> Adenosine [cytosol] + H+ [cytosol]
   Genes: WP_029095404.1

45. 2-oxoglutarate reversible transport via symport (periplasm)
   2-Oxoglutarate [periplasm] + H+ [periplasm] <-> 2-Oxoglutarate [cytosol] + H+ [cytosol]

46. D-alanyl-D-alanine (DalaDala) transport via ABC system (periplasm)
   ATP [cytosol] + H2O [cytosol] + D-Alanyl-D-alanine [periplasm] -> ADP [cytosol] + D-Alanyl-D-alanine [cytosol] + H+ [cytosol] + Phosphate [cytosol]
   Genes: WP_029094598.1 and WP_029094599.1 and WP_029094600.1 and WP_029094601.1 and WP_036015782.1

47. L-alanine transport in via sodium symport (periplasm)
   L-Alanine [periplasm] + Sodium [periplasm] -> L-Alanine [cytosol] + Sodium [cytosol]
   Genes: WP_029094879.1

48. Allantoin transport in via proton symport (periplasm)
   Allantoin [periplasm] + H+ [periplasm] <-> Allantoin [cytosol] + H+ [cytosol]

49. Arsenite efflux via ATP hydrolysis (periplasm), EC 3.6.3.16
   Arsenite [cytosol] + ATP [cytosol] + H2O [cytosol] -> ADP [cytosol] + H+ [cytosol] + Phosphate [cytosol] + Arsenite [periplasm]
   Genes: WP_029092873.1

50. Arsenate reversible transport via symport (periplasm)
   H+ [periplasm] + Arsenate [periplasm] <-> Arsenate [cytosol] + H+ [cytosol]

51. L-aspartate transport via ABC system (periplasm), EC 3.6.3.21
   ATP [cytosol] + H2O [cytosol] + L-Aspartate [periplasm] -> ADP [cytosol] + L-Aspartate [cytosol] + H+ [cytosol] + Phosphate [cytosol]
   Genes: WP_029093994.1 and WP_029093995.1 and WP_029093996.1 and WP_029093997.1

52. Aspartate transport via proton symport (2 H) (periplasm)
   L-Aspartate [periplasm] + 2 H+ [periplasm] -> L-Aspartate [cytosol] + 2 H+ [cytosol]
   Genes: WP_029093947.1 or WP_051323596.1

53. L-asparate transport via proton symport (3 H) (periplasm)
   L-Aspartate [periplasm] + 3 H+ [periplasm] -> L-Aspartate [cytosol] + 3 H+ [cytosol]
   Genes: WP_029092846.1 or WP_029093273.1 or WP_029094147.1 or WP_029096687.1

54. L-aspartate transport in via proton symport (periplasm)
   L-Aspartate [periplasm] + H+ [periplasm] -> L-Aspartate [cytosol] + H+ [cytosol]
   Genes: WP_029095061.1

55. Butanesulfonate transport via ABC system (periplasm)
   ATP [cytosol] + H2O [cytosol] + Butanesulfonate [periplasm] -> ADP [cytosol] + Butanesulfonate [cytosol] + H+ [cytosol] + Phosphate [cytosol]
   Genes: WP_029095635.1 and WP_029095636.1 and WP_029095892.1

56. Butyrate transport via proton symport, reversible (periplasm)
   Butyrate (n-C4:0) [periplasm] + H+ [periplasm] <-> Butyrate (n-C4:0) [cytosol] + H+ [cytosol]
   Genes: WP_029095551.1

57. Benzoate transport in via proton symport (periplasm)
   H+ [periplasm] + Benzoate [periplasm] -> H+ [cytosol] + Benzoate [cytosol]
   Genes: WP_051323236.1 or WP_051323596.1

58. L-Cysteinylglycine (Cys-Gly) transport via ABC system (periplasm)
   ATP [cytosol] + H2O [cytosol] + Cys-Gly [periplasm] -> ADP [cytosol] + Cys-Gly [cytosol] + H+ [cytosol] + Phosphate [cytosol]
   Genes: WP_029094598.1 and WP_029094599.1 and WP_029094600.1 and WP_029094601.1 and WP_036015782.1

59. Choline transport via ABC system (periplasm)
   ATP [cytosol] + H2O [cytosol] + Choline [periplasm] -> ADP [cytosol] + Choline [cytosol] + H+ [cytosol] + Phosphate [cytosol]
   Genes: (WP_029092884.1 and WP_029092887.1 and WP_084166928.1) or (WP_029092886.1 and WP_029092887.1 and WP_084166928.1)

60. Choline transport via proton symport (periplasm)
   Choline [periplasm] + H+ [periplasm] -> Choline [cytosol] + H+ [cytosol]
   Genes: WP_029094779.1

61. CITt kt
   Citrate [periplasm] + H+ [periplasm] -> Citrate [cytosol] + H+ [cytosol]
   Genes: WP_029096223.1 or WP_084167008.1

62. CO2 transporter via diffusion (periplasm)
   CO2 [periplasm] <-> CO2 [cytosol]
   Genes: none (spontaneous)

63. L-carnitine transport via ABC system (periplasm)
   ATP [cytosol] + H2O [cytosol] + L-Carnitine [periplasm] -> ADP [cytosol] + L-Carnitine [cytosol] + H+ [cytosol] + Phosphate [cytosol]
   Genes: (WP_029092884.1 and WP_029092887.1 and WP_084166928.1) or (WP_029092886.1 and WP_029092887.1 and WP_084166928.1)

64. L-carnitine outward transport (H+ antiport)
   L-Carnitine [periplasm] + H+ [periplasm] <-> L-Carnitine [cytosol] + H+ [cytosol]
   Genes: WP_029093737.1 or WP_051323141.1

65. Carnitine/butyrobetaine antiporter (periplasm)
   Gamma-butyrobetaine [cytosol] + L-Carnitine [periplasm] -> L-Carnitine [cytosol] + Gamma-butyrobetaine [periplasm]
   Genes: WP_029095204.1

66. Cytosine transport in via proton symport (periplasm)
   Cytosine [periplasm] + H+ [periplasm] -> Cytosine [cytosol] + H+ [cytosol]
   Genes: WP_029093850.1

67. Crotonobetaine transport via ABC system (periplasm)
   ATP [cytosol] + H2O [cytosol] + Crotonobetaine [periplasm] -> ADP [cytosol] + Crotonobetaine [cytosol] + H+ [cytosol] + Phosphate [cytosol]

68. Cronobetaine outward transport (H+ antiport)
   Crotonobetaine [periplasm] + H+ [periplasm] <-> Crotonobetaine [cytosol] + H+ [cytosol]
   Genes: WP_029093737.1 or WP_051323141.1

69. Cyanate transport via proton symport (periplasm)
   Cyanate [periplasm] + H+ [periplasm] -> Cyanate [cytosol] + H+ [cytosol]
   Genes: WP_029094682.1

70. L-cysteine export via ABC system (cytoplasm to periplasm), EC 3.6.3.21
   ATP [cytosol] + L-Cysteine [cytosol] + H2O [cytosol] -> ADP [cytosol] + H+ [cytosol] + Phosphate [cytosol] + L-Cysteine [periplasm]
   Genes: WP_029093549.1 and WP_029093550.1

71. L-cysteine export via facilitated transport
   L-Cysteine [cytosol] -> L-Cysteine [periplasm]
   Genes: WP_029092740.1 or WP_029092790.1 or WP_029093772.1 or WP_029093836.1 or WP_029096271.1

72. Cytidine transport in via proton symport (periplasm)
   Cytidine [periplasm] + H+ [periplasm] <-> Cytidine [cytosol] + H+ [cytosol]
   Genes: WP_029095404.1

73. M-diaminopimelic acid ABC transport (periplasm)
   ATP [cytosol] + H2O [cytosol] + Meso-2,6-Diaminoheptanedioate [periplasm] -> Meso-2,6-Diaminoheptanedioate [cytosol] + ADP [cytosol] + H+ [cytosol] + Phosphate [cytosol]

74. 2-dehydro-3-deoxy-D-gluconate transport via proton symport, reversible (periplasm)
   2-Dehydro-3-deoxy-D-gluconate [periplasm] + H+ [periplasm] <-> 2-Dehydro-3-deoxy-D-gluconate [cytosol] + H+ [cytosol]
   Genes: WP_051323302.1

75. Dihydroxyacetone transport via facilitated diffusion (periplasm)
   Dihydroxyacetone [periplasm] <-> Dihydroxyacetone [cytosol]

76. D-lactate transport via proton symport (periplasm)
   H+ [periplasm] + D-Lactate [periplasm] <-> H+ [cytosol] + D-Lactate [cytosol]

77. Deoxy D ribose transport via proton symport periplasm
   H+ [periplasm] + Deoxyribose [periplasm] <-> H+ [cytosol] + Deoxyribose [cytosol]

78. D-serine transport in via proton symport (periplasm)
   H+ [periplasm] + D-Serine [periplasm] -> H+ [cytosol] + D-Serine [cytosol]

79. 1-deoxy-d-xyluose transport
   H+ [periplasm] + 1-deoxy-D-xylulose [periplasm] -> 1-deoxy-D-xylulose [cytosol] + H+ [cytosol]

80. Ethanesulfonate transport via ABC system (periplasm)
   ATP [cytosol] + H2O [cytosol] + Ethanesulfonate [periplasm] -> ADP [cytosol] + Ethanesulfonate [cytosol] + H+ [cytosol] + Phosphate [cytosol]
   Genes: WP_029095635.1 and WP_029095636.1 and WP_029095892.1

81. Ethanol reversible transport via diffusion (periplasm)
   Ethanol [periplasm] <-> Ethanol [cytosol]
   Genes: none (spontaneous)

82. Formaldehyde transport via diffusion (periplasm)
   Formaldehyde [periplasm] <-> Formaldehyde [cytosol]
   Genes: none (spontaneous)

83. Iron (II) transport via ABC system (GTP) (periplasm)
   GTP [cytosol] + H2O [cytosol] + Fe2+ [periplasm] -> Fe2+ [cytosol] + GDP [cytosol] + H+ [cytosol] + Phosphate [cytosol]
   Genes: WP_029092665.1

84. Iron (III) transport via ABC system (GTP) (periplasm)
   GTP [cytosol] + H2O [cytosol] + Fe3+ [periplasm] -> Fe3+ [cytosol] + GDP [cytosol] + H+ [cytosol] + Phosphate [cytosol]
   Genes: WP_029092665.1

85. Enterochelin transport2 via ABC system periplasm
   ATP [cytosol] + Enterochelin [cytosol] + H2O [cytosol] -> ADP [cytosol] + H+ [cytosol] + Phosphate [cytosol] + Enterochelin [periplasm]
   Genes: WP_029094584.1

86. Formamide transport
   Formamide [cytosol] <-> Formamide [periplasm]

87. D-fructuronate transport via proton symport, reversible (periplasm)
   D-Fructuronate [periplasm] + H+ [periplasm] <-> D-Fructuronate [cytosol] + H+ [cytosol]
   Genes: WP_029097081.1

88. Fumarate transport via proton symport (2 H) (periplasm)
   Fumarate [periplasm] + 2 H+ [periplasm] -> Fumarate [cytosol] + 2 H+ [cytosol]
   Genes: WP_029093947.1 or WP_051323596.1

89. Succinate:fumarate antiporter (periplasm)
   Succinate [cytosol] + Fumarate [periplasm] <-> Fumarate [cytosol] + Succinate [periplasm]
   Genes: WP_029092846.1 or WP_029093273.1 or WP_029094147.1 or WP_029096687.1 or WP_051323101.1

90. Succinate transport via proton symport (2 H) (periplasm)
   2 H+ [periplasm] + Succinate [periplasm] -> 2 H+ [cytosol] + Succinate [cytosol]
   Genes: WP_029093947.1 or WP_051323596.1

91. Citrate transport via succinate antiport (periplasm)
   Succinate [cytosol] + Citrate [periplasm] -> Citrate [cytosol] + Succinate [periplasm]
   Genes: WP_071605851.1

92. Succintate transport via proton symport (3 H) (periplasm)
   3 H+ [periplasm] + Succinate [periplasm] -> 3 H+ [cytosol] + Succinate [cytosol]
   Genes: WP_029092846.1 or WP_029093273.1 or WP_029094147.1 or WP_029096687.1

93. Tartrate/succinate antiporter (periplasm)
   Succinate [cytosol] + L-tartrate [periplasm] <-> L-tartrate [cytosol] + Succinate [periplasm]
   Genes: WP_029093784.1

94. Fumarate transport via proton symport (3 H) (periplasm)
   Fumarate [periplasm] + 3 H+ [periplasm] -> Fumarate [cytosol] + 3 H+ [cytosol]
   Genes: WP_029092846.1 or WP_029093273.1 or WP_029094147.1 or WP_029096687.1 or WP_051323101.1

95. Sn-glycerol-3-phosphocholine transport via ABC system (periplasm)
   ATP [cytosol] + H2O [cytosol] + Sn-Glycero-3-phosphocholine [periplasm] -> ADP [cytosol] + Sn-Glycero-3-phosphocholine [cytosol] + H+ [cytosol] + Phosphate [cytosol]

96. Sn-glycerol-3-phosphoethanolamine transport via ABC system (periplasm)
   ATP [cytosol] + H2O [cytosol] + Sn-Glycero-3-phospho-1-inositol [periplasm] -> ADP [cytosol] + Sn-Glycero-3-phospho-1-inositol [cytosol] + H+ [cytosol] + Phosphate [cytosol]

97. Sn-glycerol-3-phosphoserine transport via ABC system (periplasm)
   ATP [cytosol] + H2O [cytosol] + Glycerophosphoserine [periplasm] -> ADP [cytosol] + Glycerophosphoserine [cytosol] + H+ [cytosol] + Phosphate [cytosol]

98. D-galactose transport via ABC system (periplasm), EC 3.6.3.17
   ATP [cytosol] + H2O [cytosol] + D-Galactose [periplasm] -> ADP [cytosol] + D-Galactose [cytosol] + H+ [cytosol] + Phosphate [cytosol]
   Genes: (WP_029094790.1 and WP_029094791.1 and WP_036015904.1) or (WP_029093140.1 and WP_029093141.1 and WP_029093142.1 and WP_029093143.1)

99. L-galactonate transport via proton symport (periplasm)
   L-Galactonate [periplasm] + H+ [periplasm] -> L-Galactonate [cytosol] + H+ [cytosol]
   Genes: WP_029096308.1 or WP_051323579.1

100. D-galactonate transport via proton symport (periplasm)
   D-Galactonate [periplasm] + H+ [periplasm] -> D-Galactonate [cytosol] + H+ [cytosol]
   Genes: WP_036017075.1

101. D-galactarte transport via proton symport, reversible (periplasm)
   D-Galactarate [periplasm] + H+ [periplasm] <-> D-Galactarate [cytosol] + H+ [cytosol]
   Genes: WP_029093173.1 or WP_029096264.1

102. D-galactose transport in via proton symport (periplasm)
   D-Galactose [periplasm] + H+ [periplasm] -> D-Galactose [cytosol] + H+ [cytosol]
   Genes: WP_036015110.1

103. D-galacturonate transport via proton symport, reversible (periplasm)
   D-Galacturonate [periplasm] + H+ [periplasm] <-> D-Galacturonate [cytosol] + H+ [cytosol]
   Genes: WP_029093691.1 or WP_029094663.1 or WP_029095460.1

104. D-Glucosamine 6-phosphate transport via phosphate antiport (periplasm)
   2 Phosphate [cytosol] + D-Glucosamine 6-phosphate [periplasm] -> D-Glucosamine 6-phosphate [cytosol] + 2 Phosphate [periplasm]

105. D-glucose transport via ABC system (periplasm), EC 3.6.3.17
   ATP [cytosol] + H2O [cytosol] + D-Glucose [periplasm] -> ADP [cytosol] + D-Glucose [cytosol] + H+ [cytosol] + Phosphate [cytosol]
   Genes: WP_029094790.1 and WP_029094791.1 and WP_036015904.1

106. D-gluconate transport via proton symport, reversible (periplasm)
   D-Gluconate [periplasm] + H+ [periplasm] <-> D-Gluconate [cytosol] + H+ [cytosol]
   Genes: WP_029093310.1 or WP_029093804.1 or WP_029097081.1

107. D-glucarate transport via proton symport, reversible (periplasm)
   D-Glucarate [periplasm] + H+ [periplasm] <-> D-Glucarate [cytosol] + H+ [cytosol]
   Genes: WP_029093173.1 or WP_029096264.1

108. D-glucose transport in via proton symport (periplasm)
   D-Glucose [periplasm] + H+ [periplasm] -> D-Glucose [cytosol] + H+ [cytosol]
   Genes: WP_036015110.1

109. D-glucuronate transport via proton symport, reversible (periplasm)
   D-Glucuronate [periplasm] + H+ [periplasm] <-> D-Glucuronate [cytosol] + H+ [cytosol]
   Genes: WP_029093691.1 or WP_029094663.1 or WP_029095460.1 or WP_051323302.1

110. L-glutamine transport via ABC system (periplasm), EC 3.6.3.21
   ATP [cytosol] + H2O [cytosol] + L-Glutamine [periplasm] -> ADP [cytosol] + L-Glutamine [cytosol] + H+ [cytosol] + Phosphate [cytosol]
   Genes: (WP_029096588.1 and WP_029096590.1) or (WP_029094759.1 and WP_029096590.1 and WP_051323100.1)

111. L-glutamate transport via ABC system (periplasm), EC 3.6.3.21
   ATP [cytosol] + H2O [cytosol] + L-Glutamate [periplasm] -> ADP [cytosol] + L-Glutamate [cytosol] + H+ [cytosol] + Phosphate [cytosol]
   Genes: WP_029093994.1 and WP_029093995.1 and WP_029093996.1 and WP_029093997.1

112. 4-aminobutyrate/glutamate antiport (periplasm)
   4-Aminobutanoate [cytosol] + L-Glutamate [periplasm] <-> L-Glutamate [cytosol] + 4-Aminobutanoate [periplasm]

113. L-glutamate transport via proton symport, reversible (periplasm)
   L-Glutamate [periplasm] + H+ [periplasm] <-> L-Glutamate [cytosol] + H+ [cytosol]
   Genes: WP_029095061.1

114. Glyceraldehyde facilitated diffusion (periplasm)
   D-Glyceraldehyde [periplasm] <-> D-Glyceraldehyde [cytosol]
   Genes: WP_029095429.1

115. Glycine betaine transport via ABC system (periplasm)
   ATP [cytosol] + H2O [cytosol] + Glycine betaine [periplasm] -> ADP [cytosol] + Glycine betaine [cytosol] + H+ [cytosol] + Phosphate [cytosol]
   Genes: (WP_029092884.1 and WP_029092887.1 and WP_084166928.1) or (WP_029092886.1 and WP_029092887.1 and WP_084166928.1)

116. Glycine betaine transport via proton symport (periplasm)
   Glycine betaine [periplasm] + H+ [periplasm] -> Glycine betaine [cytosol] + H+ [cytosol]
   Genes: WP_029093737.1

117. Sn-Glycerol 2-phosphate transport via ABC system (periplasm)
   ATP [cytosol] + H2O [cytosol] + Glycerol 2-phosphate [periplasm] -> ADP [cytosol] + Glycerol 2-phosphate [cytosol] + H+ [cytosol] + Phosphate [cytosol]

118. Glycerol-3-phosphate : phosphate antiporter (periplasm)
   Phosphate [cytosol] + Glycerol 3-phosphate [periplasm] -> Glycerol 3-phosphate [cytosol] + Phosphate [periplasm]
   Genes: WP_029093905.1

119. D-glycerate transport via proton symport, reversible (periplasm)
   (R)-Glycerate [periplasm] + H+ [periplasm] <-> (R)-Glycerate [cytosol] + H+ [cytosol]
   Genes: WP_029093173.1 or WP_029096264.1

120. Glycolate transport via sodium symport (periplasm)
   Glycolate [periplasm] + Sodium [periplasm] -> Glycolate [cytosol] + Sodium [cytosol]
   Genes: WP_029095058.1

121. Glycerol transport via channel (periplasm)
   Glycerol [cytosol] <-> Glycerol [periplasm]
   Genes: WP_029095429.1 (can also be spontaneous)

122. Glycine transport in via sodium symport (periplasm)
   Glycine [periplasm] + Sodium [periplasm] -> Glycine [cytosol] + Sodium [cytosol]
   Genes: WP_029094879.1

123. Guanine transport in via proton symport (periplasm)
   Guanine [periplasm] + H+ [periplasm] -> Guanine [cytosol] + H+ [cytosol]
   Genes: WP_029094198.1 or WP_029095145.1

124. H2O transport via diffusion (periplasm)
   H2O [periplasm] <-> H2O [cytosol]
   Genes: none (spontaneous)

125. H2s transport (periplasm)
   Hydrogen sulfide [cytosol] -> Hydrogen sulfide [periplasm]
   Genes: none (spontaneous)

126. Hydrogen transport diffusion (periplasm)
   H2 [periplasm] <-> H2 [cytosol]
   Genes: none (spontaneous)

127. 3-hydroxycinnamic acid transport via proton symport, reversible (periplasm)
   3-hydroxycinnamic acid [periplasm] + H+ [periplasm] <-> 3-hydroxycinnamic acid [cytosol] + H+ [cytosol]
   Genes: WP_029096999.1

128. Hexanoate transport via proton symport, reversible (periplasm)
   H+ [periplasm] + Hexanoate (n-C6:0) [periplasm] <-> H+ [cytosol] + Hexanoate (n-C6:0) [cytosol]
   Genes: WP_029095551.1

129. L-histidine transport via ABC system (periplasm), EC 3.6.3.21
   ATP [cytosol] + H2O [cytosol] + L-Histidine [periplasm] -> ADP [cytosol] + H+ [cytosol] + L-Histidine [cytosol] + Phosphate [cytosol]
   Genes: WP_029096588.1 and WP_029096590.1

130. L-histidine reversible transport via proton symport (periplasm)
   H+ [periplasm] + L-Histidine [periplasm] <-> H+ [cytosol] + L-Histidine [cytosol]
   Genes: WP_029093149.1

131. L-homoserineserine efflux via proton symport
   L-Homoserine [cytosol] + H+ [periplasm] -> H+ [cytosol] + L-Homoserine [periplasm]
   Genes: WP_029093915.1 or WP_029096426.1

132. 3-(3-hydroxyphenyl)propionate transport via proton symport, reversible (periplasm)
   3-(3-hydroxy-phenyl)propionate [periplasm] + H+ [periplasm] <-> 3-(3-hydroxy-phenyl)propionate [cytosol] + H+ [cytosol]
   Genes: WP_029096999.1

133. Hypoxanthine transport in via proton symport (periplasm)
   H+ [periplasm] + Hypoxanthine [periplasm] -> H+ [cytosol] + Hypoxanthine [cytosol]
   Genes: WP_029094198.1

134. ICITt kt
   H+ [periplasm] + Isocitrate [periplasm] <-> H+ [cytosol] + Isocitrate [cytosol]
   Genes: WP_029096223.1 or WP_084167008.1

135. L-idonate transport via proton symport, reversible (periplasm), EC 3.6.3
   H+ [periplasm] + L-Idonate [periplasm] <-> H+ [cytosol] + L-Idonate [cytosol]

136. L-isoleucine reversible transport via proton symport (periplasm)
   H+ [periplasm] + L-Isoleucine [periplasm] <-> H+ [cytosol] + L-Isoleucine [cytosol]
   Genes: WP_029094530.1

137. Inosine transport in via proton symport (periplasm)
   H+ [periplasm] + Inosine [periplasm] <-> H+ [cytosol] + Inosine [cytosol]
   Genes: WP_029095404.1

138. Isethionate transport via ABC system (periplasm)
   ATP [cytosol] + H2O [cytosol] + Isethionic acid [periplasm] -> ADP [cytosol] + H+ [cytosol] + Isethionic acid [cytosol] + Phosphate [cytosol]
   Genes: WP_029095635.1 and WP_029095636.1 and WP_029095892.1

139. KDO(2)-lipid IV A transport via ABC system (periplasm)
   ATP [cytosol] + H2O [cytosol] + KDO(2)-lipid IV(A) [cytosol] -> ADP [cytosol] + H+ [cytosol] + Phosphate [cytosol] + KDO(2)-lipid IV(A) [periplasm]
   Genes: WP_029093523.1 or WP_029096423.1